Organism: Nanohaloarchaea archaeon SG9, genome GCA_001761425.1 (Euryarchaeota); 1 of 11 orthologous groups of one pathway present.

- AspB, Alanine aminotransferase (COG0436; EC 2.6.1.2): AQV86_01295 (AOV94544.1, 218 aa), AQV86_01300 (AOV94545.1, 142 aa)
  L-alanine + 2-oxoglutarate = pyruvate + L-glutamate
Not found in this genome: IlvA (COG1171), IlvB (COG0028), IlvH (COG0440), IlvC (COG0059), IlvD (COG0129), LeuA (COG0119), LeuC (COG0065), LeuD (COG0066), IlvE (COG0115), TyrB (COG1448)

Pathway or system: Isoleucine, leucine, valine biosynthesis.
